Organism: Mus musculus (translated from human by orthology)
Evidence: text mining, prediction, high-throughput screens or automatic expansion of pathway diagrams; not curated as such by hand

Text-mined or predicted regulation:
- Transcription factors without a cited paper, each regulates transcription of [this gene product]: Cebpa, Ctcf, Egr1, Ets1, Spi1, Stat1, Tfap2c, Vdr, Znf263 [PAZAR, DoRothEA confidence D]

Target: Mettl22
Identifier: Q8R1C6
Protein name: Methyltransferase-like protein 22